L-isoleucine biosynthesis in 'Nostoc azollae' 0708

Class: Amino-acid biosynthesis. Proteins placed by automatic annotation (unreviewed entries).

Sub-pathway: 2-oxobutanoate from L-threonine
Step 1 of 1: threonine ammonia-lyase (EC 4.3.1.19). Genes: ilvA (Aazo_1311, D7E3R6)
  L-threonine = 2-oxobutanoate + NH4(+) [RHEA:22108]

Sub-pathway: 2-oxobutanoate from pyruvate
Step 1 of 3: (R)-citramalate synthase (EC 2.3.3.21). Genes: Aazo_4800 (D7DY92)
  pyruvate + acetyl-CoA + H2O = (3R)-citramalate + CoA + H(+) [RHEA:19045]

Sub-pathway: L-isoleucine from 2-oxobutanoate
Step 1 of 4: acetolactate synthase (EC 2.2.1.6). Genes: Aazo_4126 (D7DVZ2), Aazo_1096 (D7E2S1)
  2 pyruvate + H(+) = (2S)-2-acetolactate + CO2 [RHEA:25249]
Step 2 of 4: ketol-acid reductoisomerase (NADP(+)) (EC 1.1.1.86); ketol-acid reductoisomerase [NAD(P)(+)] (EC 1.1.1.383). Genes: ilvC (Aazo_0343, D7DZG9)
  (2R)-2,3-dihydroxy-3-methylbutanoate + NADP(+) = (2S)-2-acetolactate + NADPH + H(+) [RHEA:22068]
  (2R,3R)-2,3-dihydroxy-3-methylpentanoate + NADP(+) = (S)-2-ethyl-2-hydroxy-3-oxobutanoate + NADPH + H(+) [RHEA:13493]
Step 3 of 4: dihydroxy-acid dehydratase (EC 4.2.1.9). Genes: ilvD (Aazo_0368, D7DZI7)
  (2R)-2,3-dihydroxy-3-methylbutanoate = 3-methyl-2-oxobutanoate + H2O [RHEA:24809]
  (2R,3R)-2,3-dihydroxy-3-methylpentanoate = (S)-3-methyl-2-oxopentanoate + H2O [RHEA:27694]
